Organism: Sorghum bicolor
Source: MapMan bin assignment (PLAZA 5.0)

Genes assigned to this bin (8):
LOC8071532, LOC8080513, Sobic.001G279500, LOC8082986, LOC8055132, LOC8054180, LOC8081916, LOC8062185

MapMan bin: RNA biosynthesis > transcriptional regulation > WRKY transcription factor activity > WRKY-regulatory transcriptional co-factor (VQ)
Identifier: 15.5.22.2
Parent bin: RNA biosynthesis > transcriptional regulation > WRKY transcription factor activity
